# Dimethylglycine dehydrogenase, mitochondrial (Uncharacterized protein, CELE_Y37E3.17, UniProt H2L0N9)

Organism: Caenorhabditis elegans

## Reactions catalysed
Dimethylglycine + Water => Formaldehyde + Sarcosine